Streptomyces griseobrunneus 181728

Carbohydrate-active enzymes of this genome, by CAZy family (locus or protein name [GenBank protein]).
Taxonomy ID: 66894
Lineage: cellular organisms; Bacteria; Bacillati; Actinomycetota; Actinomycetes; Kitasatosporales; Streptomycetaceae; Streptomyces; Streptomyces griseus group; Streptomyces bacillaris subgroup
Glycoside Hydrolases (GH) in 136 proteins; GlycosylTransferases (GT) in 63 proteins; Polysaccharide Lyases (PL) in 8 proteins; Carbohydrate Esterases (CE) in 12 proteins; Auxiliary Activitys (AA) in 7 proteins; Carbohydrate-Binding Modules (CBM) in 85 proteins

GH1 (7): ACK8N7_06580 [XMN05716.1]; ACK8N7_03890 [XMN05229.1]; ACK8N7_11665 [XMN06650.1]; ACK8N7_15785 [XMN07395.1]; ACK8N7_23890 [XMN08851.1]; ACK8N7_02160 [XMN04921.1]; ACK8N7_09170 [XMN06183.1]
GH2 (1): ACK8N7_34195 [XMN10728.1]
GH2+CBM42 (1): ACK8N7_34200 [XMN10729.1]
GH3 (4): ACK8N7_24155 [XMN08898.1]; ACK8N7_04240 [XMN05292.1]; ACK8N7_10935 [XMN06511.1]; ACK8N7_15350 [XMN11429.1]
GH3+CBM6 (1): ACK8N7_05620 [XMN05545.1]
GH4 (2): ACK8N7_24680 [XMN08999.1]; ACK8N7_04945 [XMN05423.1]
GH5 (2): ACK8N7_06115 [XMN05636.1]; ACK8N7_10715 [XMN06467.1]
GH5+CBM2 (1): ACK8N7_05675 [XMN05554.1]
GH6 (4): ACK8N7_31485 [XMN10253.1]; ACK8N7_10090 [XMN06349.1]; ACK8N7_11790 [XMN06673.1]; ACK8N7_23690 [XMN08815.1]
GH6+CBM3 (1): ACK8N7_02340 [XMN04954.1]
GH10+CBM13 (1): ACK8N7_04280 [XMN05299.1]
GH12 (1): ACK8N7_05655 [XMN05551.1]
GH13 (7): ACK8N7_09935 (TreS) [XMN06321.1]; ACK8N7_27345 [XMN09490.1]; ACK8N7_35630 [XMN10975.1]; ACK8N7_09930 [XMN06320.1]; ACK8N7_01690 [XMN04839.1]; ACK8N7_06545 (TreY) [XMN05710.1]; ACK8N7_01680 [XMN04837.1]
GH13+CBM20 (1): ACK8N7_27355 [XMN09492.1]
GH13+CBM41+CBM41+CBM48+GH13 (1): ACK8N7_27360 (PulA) [XMN09493.1]
GH15 (4): ACK8N7_29585 [XMN11561.1]; ACK8N7_00350 [XMN04615.1]; ACK8N7_32680 [XMN10468.1]; ACK8N7_29265 [XMN09854.1]
GH16 (2): ACK8N7_33265 [XMN10570.1]; ACK8N7_24060 [XMN08879.1]
GH16+CBM13 (1): ACK8N7_35910 [XMN11024.1]
GH18 (3): ACK8N7_34855 [XMN10842.1]; ACK8N7_31605 [XMN10275.1]; ACK8N7_11850 [XMN06683.1]
GH18+CBM5 (1): ACK8N7_31510 [XMN10258.1]
GH20 (4): ACK8N7_12850 [XMN06869.1]; ACK8N7_23110 [XMN08716.1]; ACK8N7_23945 [XMN08859.1]; ACK8N7_05970 [XMN05609.1]
GH23 (1): ACK8N7_16835 [XMN11444.1]
GH25 (1): ACK8N7_35245 [XMN10902.1]
GH29 (1): ACK8N7_06575 (fragment) [XMN05715.1]
GH30+CBM13 (1): ACK8N7_35735 [XMN10995.1]
GH31 (2): ACK8N7_31760 [XMN10303.1]; ACK8N7_05615 (YicI) [XMN05544.1]
GH31+CBM51 (1): ACK8N7_30300 [XMN10044.1]
GH33 (1): ACK8N7_12795 (fragment) [XMN06858.1]
GH35 (1): ACK8N7_28440 [XMN09697.1]
GH36 (2): ACK8N7_38045 [XMN11774.1]; ACK8N7_02175 [XMN04924.1]
GH39 (1): ACK8N7_33765 [XMN10659.1]
GH42 (2): ACK8N7_38050 [XMN11775.1]; ACK8N7_05645 [XMN05549.1]
GH43 (2): ACK8N7_21200 [XMN08373.1]; ACK8N7_03240 (fragment) [XMN05109.1]
GH43+CBM13 (1): ACK8N7_03235 (fragment) [XMN05108.1]
GH43+CBM42 (2): ACK8N7_03250 [XMN11315.1]; ACK8N7_03245 [XMN05110.1]
GH43+CBM91 (1): ACK8N7_21245 [XMN11491.1]
GH46 (1): ACK8N7_05900 [XMN05596.1]
GH51 (1): ACK8N7_03200 [XMN05102.1]
GH55 (1): ACK8N7_11525 [XMN06622.1]
GH64 (2): ACK8N7_35930 [XMN11028.1]; ACK8N7_09000 [XMN11367.1]
GH65 (1): ACK8N7_00050 [XMN04560.1]
GH65+CBM32 (1): ACK8N7_11875 [XMN06688.1]
GH74 (1): ACK8N7_05640 [XMN05548.1]
GH75 (1): ACK8N7_37605 [XMN11703.1]
GH77 (1): ACK8N7_24725 (MalQ) [XMN09008.1]
GH81 (1): ACK8N7_15765 [XMN11435.1]
GH84+CBM32 (1): ACK8N7_24715 [XMN09006.1]
GH87 (1): ACK8N7_15800 [XMN07398.1]
GH87+CBM32 (1): ACK8N7_38275 [XMN11843.1]
GH95 (1): ACK8N7_05650 [XMN05550.1]
GH101+CBM51 (1): ACK8N7_08995 [XMN06153.1]
GH109 (1): ACK8N7_32745 [XMN10481.1]
GH114 (1): ACK8N7_35655 [XMN10980.1]
GH154 (1): ACK8N7_04180 [XMN05283.1]
GH171 (1): ACK8N7_30115 [XMN10008.1]
GH178 (1): ACK8N7_26845 [XMN09402.1]
GH184 (3): ACK8N7_00310 [XMN04607.1]; ACK8N7_09005 [XMN06154.1]; ACK8N7_11450 [XMN06608.1]
GH193 (1): ACK8N7_11670 [XMN06651.1]
GH195+CBM32 (1): ACK8N7_06775 [XMN05752.1]
GHnc (9): ACK8N7_04795 [XMN05393.1]; ACK8N7_13335 [XMN06955.1]; ACK8N7_06180 [XMN05644.1]; ACK8N7_28560 [XMN09719.1]; ACK8N7_02840 [XMN05046.1]; ACK8N7_35450 [XMN10942.1]; ACK8N7_21990 [XMN11501.1]; ACK8N7_29405 [XMN09882.1]; ACK8N7_12090 [XMN06730.1]
GHnc+CBM50 (3): ACK8N7_03860 [XMN05223.1]; ACK8N7_22315 [XMN08573.1]; ACK8N7_22310 [XMN08572.1]
GT1 (2): ACK8N7_33640 [XMN10635.1]; ACK8N7_11885 [XMN06690.1]
GT2 (18): ACK8N7_22905 [XMN08678.1]; ACK8N7_34020 [XMN10701.1]; ACK8N7_25460 [XMN09144.1]; ACK8N7_11810 [XMN06677.1]; ACK8N7_25105 [XMN09080.1]; ACK8N7_03430 [XMN05144.1]; ACK8N7_22920 [XMN08681.1]; ACK8N7_22885 [XMN08675.1]; ACK8N7_19025 [XMN07978.1]; ACK8N7_31630 [XMN10280.1]; ACK8N7_25035 [XMN09067.1]; ACK8N7_23700 [XMN08817.1]; ACK8N7_22615 [XMN08626.1]; ACK8N7_10100 [XMN06351.1]; ACK8N7_24065 [XMN08880.1]; ACK8N7_12780 [XMN06855.1]; ACK8N7_07080 [XMN05809.1]; ACK8N7_17520 [XMN07698.1]
GT4 (17): ACK8N7_03540 (GlgA) [XMN05164.1]; ACK8N7_29550 [XMN09907.1]; ACK8N7_26835 [XMN09400.1]; ACK8N7_02780 [XMN05034.1]; ACK8N7_27775 [XMN09572.1]; ACK8N7_22915 [XMN08680.1]; ACK8N7_11245 [XMN06568.1]; ACK8N7_16300 (MshA) [XMN07494.1]; ACK8N7_29715 [XMN09934.1]; ACK8N7_00580 [XMN04660.1]; ACK8N7_02805 [XMN05039.1]; ACK8N7_33155 [XMN10550.1]; ACK8N7_07085 [XMN05810.1]; ACK8N7_33645 [XMN10636.1]; ACK8N7_31165 [XMN10190.1]; ACK8N7_25030 [XMN09066.1]; ACK8N7_07105 [XMN05814.1]
GT4+GTnc (1): ACK8N7_25025 [XMN09065.1]
GT20 (1): ACK8N7_15880 [XMN07414.1]
GT28 (3): ACK8N7_10050 [XMN06341.1]; ACK8N7_12830 [XMN06865.1]; ACK8N7_28030 (MurG) [XMN09618.1]
GT35 (1): ACK8N7_09925 (GlgP) [XMN06319.1]
GT39 (1): ACK8N7_21945 [XMN08506.1]
GT51 (4): ACK8N7_12040 [XMN06720.1]; ACK8N7_23415 [XMN08771.1]; ACK8N7_19995 [XMN08158.1]; ACK8N7_18085 [XMN07805.1]
GT81 (1): ACK8N7_15875 [XMN07413.1]
GT87 (1): ACK8N7_26750 [XMN09385.1]
GT119 (4): ACK8N7_10550 [XMN06435.1]; ACK8N7_24985 (RodA) [XMN09057.1]; ACK8N7_18475 [XMN07877.1]; ACK8N7_28025 (FtsW) [XMN09617.1]
GT121 (1): ACK8N7_02790 [XMN05036.1]
GTnc (6): ACK8N7_22685 [XMN08640.1]; ACK8N7_04500 [XMN11328.1]; ACK8N7_22910 [XMN08679.1]; ACK8N7_12135 [XMN06738.1]; ACK8N7_15805 [XMN07399.1]; ACK8N7_27020 [XMN09433.1]
PL1 (2): ACK8N7_21270 [XMN08385.1]; ACK8N7_21260 [XMN08383.1]
PL8 (1): ACK8N7_36145 [XMN11067.1]
PL9 (1): ACK8N7_10005 [XMN06333.1]
PL31 (1): ACK8N7_28590 [XMN09725.1]
PLnc (3): ACK8N7_33715 [XMN10649.1]; ACK8N7_16290 (fragment) [XMN07492.1]; ACK8N7_38090 [XMN11783.1]
CE1 (1): ACK8N7_09600 [XMN06259.1]
CE4 (4): ACK8N7_03705 [XMN05194.1]; ACK8N7_01660 [XMN11299.1]; ACK8N7_20335 [XMN08222.1]; ACK8N7_10645 [XMN06453.1]
CE4+GT2 (1): ACK8N7_23015 [XMN11511.1]
CE8 (2): ACK8N7_21265 [XMN08384.1]; ACK8N7_05665 (fragment) [XMN05553.1]
CE9 (1): ACK8N7_15905 (NagA) [XMN07419.1]
CE12 (1): ACK8N7_21255 [XMN08382.1]
CE14 (2): ACK8N7_11555 (MshB) [XMN06628.1]; ACK8N7_12380 (McA) [XMN06784.1]
AA10 (5): ACK8N7_35510 [XMN10953.1]; ACK8N7_29875 [XMN09963.1]; ACK8N7_23720 [XMN08820.1]; ACK8N7_00815 [XMN04699.1]; ACK8N7_01595 [XMN04822.1]
AA10+CBM2 (2): ACK8N7_01675 [XMN04836.1]; ACK8N7_04275 [XMN05298.1]
CBM2 (1): ACK8N7_00810 [XMN04698.1]
CBM2+GH18 (3): ACK8N7_23860 [XMN08846.1]; ACK8N7_36065 [XMN11053.1]; ACK8N7_10335 [XMN06394.1]
CBM2+GH5 (1): ACK8N7_04265 [XMN05297.1]
CBM3+GHnc (1): ACK8N7_05975 [XMN05610.1]
CBM4+GH9+CBM2 (1): ACK8N7_04270 [XMN11324.1]
CBM5+GH19 (2): ACK8N7_19780 [XMN08118.1]; ACK8N7_35960 [XMN11628.1]
CBM6 (2): ACK8N7_05215 [XMN05474.1]; ACK8N7_25965 [XMN09233.1]
CBM6+CBM13 (1): ACK8N7_35915 [XMN11025.1]
CBM6+GH99 (1): ACK8N7_25970 [XMN09234.1]
CBM11+GH3 (1): ACK8N7_09165 [XMN06182.1]
CBM12 (2): ACK8N7_20390 [XMN08232.1]; ACK8N7_20395 [XMN11474.1]
CBM13 (12): ACK8N7_07505 [XMN05888.1]; ACK8N7_12020 [XMN06716.1]; ACK8N7_36430 [XMN11120.1]; ACK8N7_35920 [XMN11026.1]; ACK8N7_34960 [XMN10859.1]; ACK8N7_37550 [XMN11692.1]; ACK8N7_09080 (fragment) [XMN06168.1]; ACK8N7_02280 [XMN04942.1]; ACK8N7_37830 [XMN11740.1]; ACK8N7_01430 [XMN04794.1]; ACK8N7_05595 [XMN05540.1]; ACK8N7_05285 [XMN05486.1]
CBM13+GH18 (1): ACK8N7_33270 [XMN10571.1]
CBM13+GH55 (1): ACK8N7_37545 [XMN11691.1]
CBM16+GH18 (2): ACK8N7_08465 [XMN06060.1]; ACK8N7_12230 [XMN06756.1]
CBM25+CBM25+GH13 (1): ACK8N7_34245 [XMN10738.1]
CBM32 (2): ACK8N7_02180 [XMN04925.1]; ACK8N7_01220 [XMN11294.1]
CBM32+CBM32+CBM32+GH87 (1): ACK8N7_34295 [XMN10744.1]
CBM32+CBM32+GH16 (1): ACK8N7_34810 [XMN10835.1]
CBM32+GH158+CBM32 (1): ACK8N7_23505 [XMN08784.1]
CBM32+GH55 (2): ACK8N7_23500 [XMN08783.1]; ACK8N7_34805 [XMN10834.1]
CBM32+GH87 (1): ACK8N7_02555 [XMN04994.1]
CBM35 (2): ACK8N7_15915 [XMN07421.1]; ACK8N7_06640 [XMN05726.1]
CBM48+GH13 (4): ACK8N7_09945 (GlgB) [XMN06323.1]; ACK8N7_06540 (GlgX) [XMN05709.1]; ACK8N7_06585 (TreZ) [XMN05717.1]; ACK8N7_09870 (GlgX) [XMN06309.1]
CBM50 (3): ACK8N7_09670 [XMN06271.1]; ACK8N7_04430 [XMN05322.1]; ACK8N7_00210 [XMN04587.1]
CBM50+GHnc (1): ACK8N7_02575 [XMN04998.1]
CBM67+GH78 (1): ACK8N7_02970 [XMN05068.1]
CBMnc (4): ACK8N7_07065 [XMN05806.1]; ACK8N7_34205 [XMN10730.1]; ACK8N7_01450 [XMN04798.1]; ACK8N7_16960 [XMN07609.1]
CBMnc+GH92 (1): ACK8N7_06940 [XMN05783.1]